Organism: Metarhizium rileyi. Proteins placed by automatic annotation (unreviewed entries).

Member: adenylyl-sulfate kinase (EC 2.7.1.25); sulfate adenylyltransferase (EC 2.7.7.4). Genes: MET3 (NOR_03755, A0A167FAK8)
  adenosine 5'-phosphosulfate + ATP = 3'-phosphoadenylyl sulfate + ADP + H(+) [RHEA:24152]
  sulfate + ATP + H(+) = adenosine 5'-phosphosulfate + diphosphate [RHEA:18133]

Pathway: sulfate assimilation (sulfur metabolism) in Metarhizium rileyi.
